LPS O-antigen biosynthesis in Shigella sonnei Ss046

Class: Bacterial outer membrane biogenesis. Proteins placed by automatic annotation (unreviewed entries).

Member: UDP-N-acetylglucosamine--undecaprenyl-phosphate N-acetylglucosaminephosphotransferase (EC 2.7.8.33). Genes: rfe (SSON_3956, Q3YVH9)
  di-trans,octa-cis-undecaprenyl phosphate + UDP-N-acetyl-alpha-D-glucosamine = N-acetyl-alpha-D-glucosaminyl-di-trans,octa-cis-undecaprenyl diphosphate + UMP [RHEA:28090]
